Glycogen biosynthesis in Tsukamurella conjunctivitidis

Class: Glycan biosynthesis. Proteins placed by automatic annotation (unreviewed entries).

Member: glucose-1-phosphate adenylyltransferase (EC 2.7.7.27). Genes: glgC (FK530_10290, A0A5C5S400)
  alpha-D-glucose 1-phosphate + ATP + H(+) = ADP-alpha-D-glucose + diphosphate [RHEA:12120]
Other members. Genes: glgB (FK530_15045, A0A5C5RZZ3)
